EMBL GEMs Desulfonatronovibrio hydrogenovorans DSM 9292: Purine and Pyrimidine Biosynthesis
Organism: Desulfonatronovibrio hydrogenovorans DSM 9292
23 reactions and 24 genes.
The model file names no subsystems; reactions are grouped by the subsystem or pathway that their identifiers have in BiGG, VMH, KEGG or MetaCyc, so a group may be only a fragment of its pathway.

1. Adenylosuccinate synthase, EC 6.3.4.4
   L-Aspartate + GTP + IMP => N6-(1,2-Dicarboxyethyl)-AMP + GDP + 2 H+ + Phosphate  (cytosol)
   Genes: WP_028573750.1

2. Adenylsuccinate lyase, EC 4.3.2.2
   N6-(1,2-Dicarboxyethyl)-AMP <=> AMP + Fumarate  (cytosol)
   Genes: WP_028575224.1

3. Adenylosuccinate lyase, EC 4.3.2.2
   (S)-2-[5-Amino-1-(5-phospho-D-ribosyl)imidazole-4-carboxamido]succinate <=> 5-Amino-1-(5-Phospho-D-ribosyl)imidazole-4-carboxamide + Fumarate  (cytosol)
   Genes: WP_028575224.1

4. Phosphoribosylaminoimidazolecarboxamide formyltransferase, EC 2.1.2.3
   10-Formyltetrahydrofolate + 5-Amino-1-(5-Phospho-D-ribosyl)imidazole-4-carboxamide <=> 5-Formamido-1-(5-phospho-D-ribosyl)imidazole-4-carboxamide + 5,6,7,8-Tetrahydrofolate  (cytosol)
   Genes: WP_028573752.1 or WP_028574048.1

5. IMP cyclohydrolase, EC 3.5.4.10
   H2O + IMP <=> 5-Formamido-1-(5-phospho-D-ribosyl)imidazole-4-carboxamide  (cytosol)
   Genes: WP_028573752.1 or WP_028574048.1

6. Phosphoribosylglycinamide formyltransferase, EC 2.1.2.2
   10-Formyltetrahydrofolate + N1-(5-Phospho-D-ribosyl)glycinamide <=> N2-Formyl-N1-(5-phospho-D-ribosyl)glycinamide + H+ + 5,6,7,8-Tetrahydrofolate  (cytosol)
   Genes: WP_028575293.1

7. Phosphoribosylformylglycinamidine synthase, EC 6.3.5.3
   ATP + N2-Formyl-N1-(5-phospho-D-ribosyl)glycinamide + L-Glutamine + H2O => ADP + 2-(Formamido)-N1-(5-phospho-D-ribosyl)acetamidine + L-Glutamate + H+ + Phosphate  (cytosol)
   Genes: WP_028573780.1 and WP_028574653.1

8. Phosphoribosylaminoimidazole synthase, EC 6.3.3.1
   ATP + 2-(Formamido)-N1-(5-phospho-D-ribosyl)acetamidine => ADP + 5-amino-1-(5-phospho-D-ribosyl)imidazole + 2 H+ + Phosphate  (cytosol)
   Genes: WP_028575596.1

9. Phosphoribosylaminoimidazole carboxylase, EC 6.3.4.18
   5-amino-1-(5-phospho-D-ribosyl)imidazole + ATP + Bicarbonate => 5-phosphoribosyl-5-carboxyaminoimidazole + ADP + H+ + Phosphate  (cytosol)
   Genes: WP_028575690.1

10. Phosphoribosylaminoimidazole carboxylase (mutase rxn), EC 5.4.99.18
   5-amino-1-(5-phospho-D-ribosyl)imidazole-4-carboxylate <=> 5-phosphoribosyl-5-carboxyaminoimidazole  (cytosol)
   Genes: WP_028574842.1 or WP_028575690.1

11. Aspartate carbamoyltransferase, EC 2.1.3.2
   L-Aspartate + Carbamoyl phosphate => N-Carbamoyl-L-aspartate + H+ + Phosphate  (cytosol)
   Genes: WP_028574173.1

12. Dihydroorotase, EC 3.5.2.3
   (S)-Dihydroorotate + H2O <=> N-Carbamoyl-L-aspartate + H+  (cytosol)
   Genes: WP_028574172.1

13. CTP synthase (glutamine), EC 6.3.4.2
   ATP + L-Glutamine + H2O + UTP => ADP + CTP + L-Glutamate + 2 H+ + Phosphate  (cytosol)
   Genes: WP_028574084.1

14. Dihydroorotic acid (menaquinone-8)
   (S)-Dihydroorotate + Menaquinone 8 => Menaquinol 8 + Orotate  (cytosol)
   Genes: WP_028575631.1 and WP_035244726.1

15. Orotate phosphoribosyltransferase, EC 2.4.2.10
   Orotidine 5'-phosphate + Diphosphate <=> Orotate + 5-Phospho-alpha-D-ribose 1-diphosphate  (cytosol)
   Genes: WP_035244391.1

16. Glutamine phosphoribosyldiphosphate amidotransferase, EC 2.4.2.14
   L-Glutamine + H2O + 5-Phospho-alpha-D-ribose 1-diphosphate => L-Glutamate + Diphosphate + 5-Phospho-beta-D-ribosylamine  (cytosol)
   Genes: WP_028574267.1

17. Phosphoribosylglycinamide synthase, EC 6.3.4.13
   ATP + Glycine + 5-Phospho-beta-D-ribosylamine <=> ADP + N1-(5-Phospho-D-ribosyl)glycinamide + H+ + Phosphate  (cytosol)
   Genes: WP_028574840.1

18. IMP dehydrogenase, EC 1.1.1.205
   H2O + IMP + NAD+ => H+ + NADH + Xanthosine 5'-phosphate  (cytosol)
   Genes: WP_028574223.1 or WP_028574601.1

19. GMP synthase, EC 6.3.5.2
   ATP + Ammonium + Xanthosine 5'-phosphate => AMP + GMP + 2 H+ + Diphosphate  (cytosol)
   Genes: WP_028574600.1

20. Guanylate kinase  GMPdATP, EC 2.7.4.8
   DATP + GMP <=> DADP + GDP  (cytosol)
   Genes: WP_028575444.1

21. GMP synthase, EC 6.3.5.2
   ATP + L-Glutamine + H2O + Xanthosine 5'-phosphate => AMP + L-Glutamate + GMP + 2 H+ + Diphosphate  (cytosol)
   Genes: WP_028574600.1

22. Orotidine-5'-phosphate decarboxylase, EC 4.1.1.23
   H+ + Orotidine 5'-phosphate => CO2 + UMP  (cytosol)
   Genes: WP_028575443.1

23. Phosphoribosylaminoimidazolesuccinocarboxamide synthase, EC 6.3.2.6
   5-amino-1-(5-phospho-D-ribosyl)imidazole-4-carboxylate + L-Aspartate + ATP => (S)-2-[5-Amino-1-(5-phospho-D-ribosyl)imidazole-4-carboxamido]succinate + ADP + H+ + Phosphate  (cytosol)
   Genes: WP_028575061.1